Organism: Solanum lycopersicum
Source: MapMan bin assignment (PLAZA 5.0)

Protein factor (1):
- LOC101253055 (DNA repair protein RAD51 homolog 2)

Protein factor (1):
- Solyc11g073220.3

Protein factor (1):
LOC101255234

MapMan bin: DNA damage response > homologous recombination repair (HR) > single-strand annealing (SSA) pathway
Identifier: 14.3.8
Parent bin: DNA damage response > homologous recombination repair (HR)
Child terms with annotated genes: DNA damage response > homologous recombination repair (HR) > single-strand annealing (SSA) pathway > protein factor (RAD51B) (1); DNA damage response > homologous recombination repair (HR) > single-strand annealing (SSA) pathway > protein factor (RAD51D) (1); DNA damage response > homologous recombination repair (HR) > single-strand annealing (SSA) pathway > protein factor (XRCC2) (1)
